Lipid metabolism > lipid degradation
Eucalyptus grandis, MapMan bin assignment (PLAZA 5.0)

Identifier: 5.7
Parent bin: Lipid metabolism
Child terms with annotated genes: Lipid metabolism > lipid degradation > triacylglycerol lipase activities (33); Lipid metabolism > lipid degradation > phospholipase activities (88); Lipid metabolism > lipid degradation > fatty acid degradation (39); Lipid metabolism > lipid degradation > glycerol metabolism (8); Lipid metabolism > lipid degradation > sphingolipid degradation (14)

Lipid metabolism > lipid degradation > triacylglycerol lipase activities (33):
- Eucgr.A01090
- Eucgr.F00220
- Eucgr.H01674
- Eucgr.H01680
- Eucgr.H01681
- Eucgr.H02038
- Eucgr.H02043
- Eucgr.H02044
- Eucgr.H02045
- Eucgr.H02046
- Eucgr.H02047
- LOC104416642 (triacylglycerol lipase OBL1)
- LOC104416785 (triacylglycerol lipase OBL1)
- LOC104416790 (hypothetical protein)
- LOC104418693 (triacylglycerol lipase 1)
- LOC104419538 (triacylglycerol lipase OBL1)
- LOC104421850 (caffeoylshikimate esterase)
- LOC104422700 (triacylglycerol lipase 2)
- LOC104423931 (triacylglycerol lipase 2)
- LOC104423932 (triacylglycerol lipase 2)
- LOC104423933 (triacylglycerol lipase 2)
- LOC104425341 (triacylglycerol lipase SDP1)
- LOC104441053 (caffeoylshikimate esterase)
- LOC104444463 (triacylglycerol lipase SDP1)
- LOC104447888 (triacylglycerol lipase OBL1)
- LOC104452734 (patatin-like phospholipase domain-containing protein 2)
- LOC104453789 (caffeoylshikimate esterase)
- LOC104454153 (caffeoylshikimate esterase)
- LOC104454759 (triacylglycerol lipase 2)
- LOC104456751 (caffeoylshikimate esterase)
- LOC104457107 (triacylglycerol lipase OBL1)
- LOC104457108 (triacylglycerol lipase OBL1)
- LOC104457109 (triacylglycerol lipase OBL1)

Lipid metabolism > lipid degradation > phospholipase activities (88):
- LOC104436212 (phospholipase A2-alpha)
- LOC104455003 (patatin-like protein 2)
- LOC104449342 (patatin-like protein 2)
- LOC104429951 (phospholipase A2-alpha)
- LOC104426618 (phospholipase A1-Igamma1, chloroplastic)
- LOC104454210 (patatin-like protein 6)
- LOC104445728 (phospholipase A I)
- LOC104421467 (non-specific phospholipase C2)
- LOC104451079 (patatin-like protein 2)
- Eucgr.A01841
- Eucgr.C00463
- Eucgr.F00261
- LOC104450554 (phospholipase D alpha 1)
- LOC104451161 (patatin-like protein 2)
- LOC104415179 (phospholipase D zeta 1)
- LOC104440751 (phospholipase A1-Igamma1, chloroplastic)
- LOC104447749 (patatin-like protein 2)
- Eucgr.G00554
- LOC104451152 (patatin-like protein 2)
- LOC104454921 (phospholipase D delta)
- LOC104441950 (phospholipase A1-Ibeta2, chloroplastic)
- LOC104449804 (phospholipase SGR2)
- LOC104421465 (non-specific phospholipase C2)
- LOC104444992 (phospholipase A1-IIgamma)
- Eucgr.E02691
- Eucgr.C00294
- LOC104441257 (non-specific phospholipase C3)
- LOC104450435 (phospholipase D delta)
- LOC104449341 (patatin-like protein 2)
- Eucgr.E02687
- Eucgr.F00263
- LOC104446884 (phospholipase A1-IIgamma)
- LOC104441243 (patatin-like protein 7)
- Eucgr.F00010
- Eucgr.L02698
- Eucgr.L01820
- LOC104455056 (patatin-like protein 2)
- LOC104448269 (patatin-like protein 2)
- LOC104421794 (patatin-like protein 6)
- LOC104446257 (phospholipase D gamma 1)
- LOC104446880 (phospholipase A1-IIgamma)
- LOC104418598 (patatin-like protein 1)
- LOC104419611 (phospholipase D delta)
- LOC104436512 (probable phospholipase A2 homolog 1)
- LOC104423030 (phospholipase D alpha 4)
- LOC104436234 (phospholipase A2-alpha)
- LOC104419612 (phospholipase D delta)
- LOC104426151 (non-specific phospholipase C6)
- LOC104416751 (non-specific phospholipase C6)
- LOC104451160 (patatin-like protein 2)
- LOC104447923 (patatin-like protein 2)
- LOC104421507 (phospholipase A1-Igamma3, chloroplastic)
- LOC104432652 (non-specific phospholipase C1)
- LOC104437037 (phospholipase D alpha 1)
- LOC104451078 (patatin-like protein 2)
- LOC104443638 (phospholipase A1-Ibeta2, chloroplastic)
- LOC104420453 (patatin-like protein 2)
- Eucgr.F00013
- LOC104441366 (phospholipase A(1) DAD1, chloroplastic)
- LOC104443284 (patatin-like protein 2)
- LOC104446338 (phospholipase A(1) DAD1, chloroplastic)
- LOC104441360 (phospholipase A1-IIdelta)
- LOC104438541 (phospholipase D alpha 1)
- LOC104456137 (phospholipase A1-Igamma2, chloroplastic)
- Eucgr.H03262
- LOC104429956 (patatin-like protein 2)
- LOC104451088 (patatin-like protein 2)
- LOC104442170 (phospholipase A1 PLIP1, chloroplastic)
- LOC104444546 (non-specific phospholipase C3)
- LOC104456997 (probable inactive patatin-like protein 9)
- LOC104418583 (patatin-like protein 3)
- Eucgr.L01504
- LOC104447921 (patatin-like protein 2)
- LOC104446339 (phospholipase A(1) DAD1, chloroplastic)
- LOC104451083 (patatin-like protein 2)
- LOC104442622 (phospholipase A1-IIgamma)
- Eucgr.D00522
- Eucgr.F00262
- Eucgr.F00256
- Eucgr.F00264
- LOC104418600 (patatin-like protein 2)
- LOC104456712 (hypothetical protein)
- LOC104451156 (patatin-like protein 2)
- LOC104441809 (phospholipase D beta 1)
- Eucgr.C00515
- LOC104418582 (patatin-like protein 3)
- Eucgr.F00016
- Eucgr.F00787

Lipid metabolism > lipid degradation > fatty acid degradation (39):
- LOC104441592 (acetate/butyrate--CoA ligase AAE7, peroxisomal)
- LOC104426184 (malate synthase, glyoxysomal)
- LOC104441673 (acetate/butyrate--CoA ligase AAE7, peroxisomal)
- Eucgr.H04586
- LOC104451030 (peroxisomal 2,4-dienoyl-CoA reductase)
- LOC104439158 (peroxisomal fatty acid beta-oxidation multifunctional protein AIM1)
- LOC104426874 (3-ketoacyl CoA thiolase 1, peroxisomal)
- LOC104440961 (acetate/butyrate--CoA ligase AAE7, peroxisomal)
- LOC104456056 (3-ketoacyl-CoA thiolase 2, peroxisomal)
- LOC104415161 (glyoxysomal fatty acid beta-oxidation multifunctional protein MFP-a)
- LOC104420919 (enoyl-CoA delta isomerase 1, peroxisomal)
- LOC104456115 (enoyl-CoA delta isomerase 2, peroxisomal)
- LOC104424967 (acyl-coenzyme A oxidase 3, peroxisomal)
- LOC104441604 (citrate synthase, glyoxysomal)
- Eucgr.K02175
- LOC104451635 (long chain acyl-CoA synthetase 6, peroxisomal)
- Eucgr.H04584
- LOC104419619 (aconitate hydratase 1)
- LOC104436741 (peroxisomal fatty acid beta-oxidation multifunctional protein AIM1)
- LOC104415809 (acyl-coenzyme A oxidase 2, peroxisomal)
- Eucgr.H03943
- LOC104414059 (malate dehydrogenase, glyoxysomal)
- LOC104435440 (aconitate hydratase, cytoplasmic)
- LOC104428598 (peroxisomal fatty acid beta-oxidation multifunctional protein MFP2)
- LOC104433272 (acyl-acyl carrier protein thioesterase ATL3, chloroplastic)
- Eucgr.C03206
- LOC104428294 (probable acyl-CoA dehydrogenase IBR3)
- LOC104415559 (long chain acyl-CoA synthetase 7, peroxisomal)
- Eucgr.H04595
- LOC104424765 (isocitrate lyase)
- LOC104421636 (acyl-coenzyme A oxidase 4, peroxisomal)
- LOC104425743 (delta(3,5)-Delta(2,4)-dienoyl-CoA isomerase, peroxisomal-like)
- LOC104422803 (aconitate hydratase 1)
- LOC104440625 (peroxisomal 2,4-dienoyl-CoA reductase)
- LOC104448895 (enoyl-CoA hydratase 2, peroxisomal)
- LOC104425827 (alpha-dioxygenase 2)
- LOC104420920 (enoyl-CoA delta isomerase 1, peroxisomal)
- LOC104414069 (malate dehydrogenase, glyoxysomal)
- LOC104417735 (delta(3,5)-Delta(2,4)-dienoyl-CoA isomerase, peroxisomal)

Lipid metabolism > lipid degradation > glycerol metabolism (8):
- LOC104444743 (glycerol-3-phosphate dehydrogenase [NAD(+)] GPDHC1, cytosolic)
- LOC104454574 (probable glycerol-3-phosphate dehydrogenase [NAD(+)] 1, cytosolic)
- LOC104454243 (glycerol-3-phosphate dehydrogenase SDP6, mitochondrial)
- LOC104437389 ((DL)-glycerol-3-phosphatase 1, mitochondrial-like)
- LOC104423193 (glycerol kinase)
- LOC104450588 (glycerol kinase)
- Eucgr.C02313
- LOC104437387 ((DL)-glycerol-3-phosphatase 2)

Lipid metabolism > lipid degradation > sphingolipid degradation (14):
Eucgr.B03521, Eucgr.E03472, Eucgr.F01725, LOC104414375, LOC104420020, LOC104422420, LOC104426397, LOC104441453, LOC104444828, LOC104445363, LOC104448906, LOC104449825, LOC104456021, LOC104456042
